L-proline degradation into L-glutamate in Marinibacterium profundimaris

Class: Amino-acid degradation. Proteins placed by automatic annotation (unreviewed entries).

Sub-pathway: L-glutamate from L-proline
Step 2 of 2: L-glutamate gamma-semialdehyde dehydrogenase (EC 1.2.1.88); proline dehydrogenase (EC 1.5.5.2). Genes: ATO3_23110 (A0A225NCC3)
  L-glutamate 5-semialdehyde + NAD(+) + H2O = L-glutamate + NADH + 2 H(+) [RHEA:30235]
  L-proline + a quinone = (S)-1-pyrroline-5-carboxylate + a quinol + H(+) [RHEA:23784]
